L-lysine degradation via saccharopine pathway in Mariniblastus fucicola

Class: Amino-acid degradation. Proteins placed by automatic annotation (unreviewed entries).

Sub-pathway: glutaryl-CoA from L-lysine
Step 6 of 6: dihydrolipoyllysine-residue succinyltransferase (EC 2.3.1.61). Genes: sucB (MFFC18_16410, A0A5B9PA08)
  N(6)-[(R)-dihydrolipoyl]-L-lysyl-[protein] + succinyl-CoA = N(6)-[(R)-S(8)-succinyldihydrolipoyl]-L-lysyl-[protein] + CoA [RHEA:15213]
